GDP-L-fucose biosynthesis via de novo pathway in Eragrostis curvula

Class: Nucleotide-sugar biosynthesis. Proteins placed by automatic annotation (unreviewed entries).

Sub-pathway: GDP-L-fucose from GDP-alpha-D-mannose
Step 2 of 2: GDP-L-fucose synthase (EC 1.1.1.271). Genes: EJB05_41766 (A0A5J9TAG7)
  GDP-beta-L-fucose + NADP(+) = GDP-4-dehydro-alpha-D-rhamnose + NADPH + H(+) [RHEA:18885]

Not placed at a step:
Other members. Genes: EJB05_41779 (A0A5J9TAI6)
